Organism: Craterilacuibacter sinensis. Proteins placed by automatic annotation (unreviewed entries).

Sub-pathway: allantoate from (S)-allantoin
Step 1 of 1: allantoinase (EC 3.5.2.5). Genes: allB (GQF02_05865, A0A845BM71)
  (S)-allantoin + H2O = allantoate + H(+) [RHEA:17029]

Sub-pathway: (S)-ureidoglycolate from allantoate (aminidohydrolase route)
Step 1 of 1: allantoicase (EC 3.5.3.4). Genes: alc (GQF02_08860, A0A845BRH4)
  allantoate + H2O = (S)-ureidoglycolate + urea [RHEA:11016]

Pathway: (S)-allantoin degradation (nitrogen metabolism) in Craterilacuibacter sinensis.
